Arginine and proline metabolism in Lentilactobacillus parakefiri
Subsystem of Lactobacillus parakefiri strain JCM 8573 (Tjmoutinho/Lactobacillus), a genome-scale metabolic model of Lentilactobacillus parakefiri. It holds 20 reactions and 16 genes.
The model file names no subsystems; reactions are grouped by the subsystem or pathway that their identifiers have in BiGG, VMH, KEGG or MetaCyc, so a group may be only a fragment of its pathway.

1. gamma-glutamyl-gamma aminobutyric acid dehydrogenase, EC 1.2.1.-
   H2O + NADP + gamma-glutamyl-gamma-butyraldehyde -> NADPH + 2 H+ + gamma-Glutamyl-GABA  (cytosol)
   Genes: 152332_._3_._peg_._2539

2. L-Arginine iminohydrolase, EC 3.5.3.6
   H2O + L-Arginine -> NH3 + Citrulline  (cytosol)
   Genes: 152332_._3_._peg_._859 or 152332_._3_._peg_._859

3. N2-Acetyl-L-ornithine:2-oxoglutarate aminotransferase, EC 2.6.1.11
   2-Oxoglutarate + N-Acetylornithine <-> L-Glutamate + 2-Acetamido-5-oxopentanoate  (cytosol)
   Genes: 152332_._3_._peg_._2507

4. ATP:L-glutamate 5-phosphotransferase, EC 2.7.2.11
   ATP + L-Glutamate <-> ADP + L-Glutamyl 5-phosphate  (cytosol)
   Genes: 152332_._3_._peg_._2557

5. L-glutamate-5-semialdehyde:NADP+ 5-oxidoreductase (phosphorylating), EC 1.2.1.41
   NADPH + H+ + L-Glutamyl 5-phosphate -> NADP + Phosphate + L-Glutamate5-semialdehyde  (cytosol)
   Genes: 152332_._3_._peg_._2558

6. L-glutamate 5-semialdehyde dehydratase (spontaneous)
   L-Glutamate5-semialdehyde -> H2O + H+ + 1-Pyrroline-5-carboxylate  (cytosol)

7. L-Proline:NADP+ 5-oxidoreductase, EC 1.5.1.2
   NADP + L-Proline <-> NADPH + 2 H+ + 1-Pyrroline-5-carboxylate  (cytosol)
   Genes: 152332_._3_._peg_._2428

8. L-Proline:NAD+ 5-oxidoreductase, EC 1.5.1.2
   NAD + L-Proline <-> NADH + 2 H+ + 1-Pyrroline-5-carboxylate  (cytosol)
   Genes: 152332_._3_._peg_._2428

9. Acetyl-CoA:L-glutamate N-acetyltransferase, EC 2.3.1.1
   Acetyl-CoA + L-Glutamate -> CoA + H+ + N-Acetyl-L-glutamate  (cytosol)
   Genes: 152332_._3_._peg_._2504

10. N2-Acetyl-L-ornithine:L-glutamate N-acetyltransferase, EC 2.3.1.35
   L-Glutamate + N-Acetylornithine <-> Ornithine + N-Acetyl-L-glutamate  (cytosol)
   Genes: 152332_._3_._peg_._2504

11. L-ornithine carboxy-lyase (putrescine-forming), EC 4.1.1.17
   Ornithine + H+ -> CO2 + Putrescine  (cytosol)
   Genes: 152332_._3_._peg_._2545

12. Carbamoyl-phosphate:L-ornithine carbamoyltransferase, EC 2.1.3.3
   Ornithine + Carbamoylphosphate -> Phosphate + H+ + Citrulline  (cytosol)
   Genes: 152332_._3_._peg_._860

13. ATP:N-acetyl-L-glutamate 5-phosphotransferase, EC 2.7.2.8
   ATP + N-Acetyl-L-glutamate <-> ADP + n-acetylglutamyl-phosphate  (cytosol)
   Genes: 152332_._3_._peg_._2505 or 152332_._3_._peg_._2505

14. N-acetyl-L-glutamate-5-semialdehyde:NADP+ 5-oxidoreductase (phosphrylating), EC 1.2.1.38
   NADPH + H+ + n-acetylglutamyl-phosphate -> NADP + Phosphate + 2-Acetamido-5-oxopentanoate  (cytosol)
   Genes: 152332_._3_._peg_._2503

15. 4-Guanidinobutanamide amidohydrolase, EC 3.5.1.4
   H2O + 4-Guanidinobutanamide -> NH3 + 4-Guanidinobutanoate  (cytosol)
   Genes: 152332_._3_._peg_._1496

16. 4-Guanidinobutanoate amidinohydrolase, EC 3.5.3.7
   H2O + 4-Guanidinobutanoate <-> Urea + GABA  (cytosol)
   Genes: 152332_._3_._peg_._2597

17. 4-aminobutanal:NAD+ 1-oxidoreductase, EC 1.2.1.-, 1.2.1.19, 1.2.1.3
   H2O + NAD + 4-Aminobutanal -> NADH + 2 H+ + GABA  (cytosol)
   Genes: 152332_._3_._peg_._2539 or 152332_._3_._peg_._82

18. rxn05126, EC 1.2.1.-
   H2O + NAD + gamma-glutamyl-gamma-butyraldehyde -> NADH + 2 H+ + gamma-Glutamyl-GABA  (cytosol)
   Genes: 152332_._3_._peg_._2539

19. N2-succinyl-L-arginine iminohydrolase (decarboxylating), EC 2.6.1.69, 3.5.3.23
   2 H2O + 2 H+ + N2-Succinyl-L-arginine -> CO2 + 2 NH3 + N2-Succinyl-L-ornithine  (cytosol)
   Genes: 152332_._3_._peg_._859

20. Agmatine iminohydrolase, EC 3.5.3.12
   H2O + Agmatine -> NH3 + N-Carbamoylputrescine  (cytosol)
   Genes: 152332_._3_._peg_._2168 or 152332_._3_._peg_._2170

Genes: 152332_._3_._peg_._2557, 152332_._3_._peg_._2504, 152332_._3_._peg_._2545, 152332_._3_._peg_._2539, 152332_._3_._peg_._859, 152332_._3_._peg_._2507, 152332_._3_._peg_._1496, 152332_._3_._peg_._2597, 152332_._3_._peg_._2505, 152332_._3_._peg_._2428, 152332_._3_._peg_._82, 152332_._3_._peg_._2558, 152332_._3_._peg_._2503, 152332_._3_._peg_._2168, 152332_._3_._peg_._2170, 152332_._3_._peg_._860